Pathway: Histidine metabolism - Sinorhizobium numidicum
KEGG pathway enu00340
Organism: Sinorhizobium numidicum (Prokaryotes > Bacteria > Alphaproteobacteria > Sinorhizobium)
Derived from the reference map by orthology, which does not show that the pathway is active here.
Class: Metabolism > Amino acid metabolism

[Histidine biosynthesis, PRPP => histidine (module M00026, complete in this genome)]
(1) 5-Phospho-alpha-D-ribose 1-diphosphate <=> 1-(5-Phospho-D-ribosyl)-ATP. 1-(5-Phospho-D-ribosyl)-ATP + Diphosphate <=> ATP + 5-Phospho-alpha-D-ribose 1-diphosphate (R01071, EC 2.4.2.17). Catalysed by ATP phosphoribosyltransferase: hisG (PYH37_003001); ATP phosphoribosyltransferase regulatory subunit: PYH37_003000.
(2) 1-(5-Phospho-D-ribosyl)-ATP => Phosphoribosyl-AMP. 1-(5-Phospho-D-ribosyl)-ATP + H2O <=> Phosphoribosyl-AMP + Diphosphate (R04035, EC 3.6.1.31). Catalysed by phosphoribosyl-ATP pyrophosphohydrolase: PYH37_002239.
(3) Phosphoribosyl-AMP => 5-(5-Phospho-D-ribosylaminoformimino)-1-(5-phosphoribosyl)-imidazole-4-carboxamide. Phosphoribosyl-AMP + H2O <=> 5-(5-Phospho-D-ribosylaminoformimino)-1-(5-phosphoribosyl)-imidazole-4-carboxamide (R04037, EC 3.5.4.19). Catalysed by phosphoribosyl-AMP cyclohydrolase: hisI (PYH37_003666).
(4) 5-(5-Phospho-D-ribosylaminoformimino)-1-(5-phosphoribosyl)-imidazole-4-carboxamide <=> N-(5'-Phospho-D-1'-ribulosylformimino)-5-amino-1-(5''-phospho-D-ribosyl)-4-imidazolecarboxamide (R04640, EC 5.3.1.16). Catalysed by phosphoribosylformimino-5-aminoimidazole carboxamide ribotide isomerase: hisA (PYH37_002241).
(5) N-(5'-Phospho-D-1'-ribulosylformimino)-5-amino-1-(5''-phospho-D-ribosyl)-4-imidazolecarboxamide => D-erythro-1-(Imidazol-4-yl)glycerol 3-phosphate. N-(5'-Phospho-D-1'-ribulosylformimino)-5-amino-1-(5''-phospho-D-ribosyl)-4-imidazolecarboxamide + L-Glutamine <=> D-erythro-1-(Imidazol-4-yl)glycerol 3-phosphate + 1-(5'-Phosphoribosyl)-5-amino-4-imidazolecarboxamide + L-Glutamate (R04558, EC 4.3.2.10). Catalysed by imidazole glycerol-phosphate synthase subunit HisF: hisF (PYH37_002240); imidazole glycerol-phosphate synthase subunit HisH: hisH (PYH37_002242).
(6) D-erythro-1-(Imidazol-4-yl)glycerol 3-phosphate => 3-(Imidazol-4-yl)-2-oxopropyl phosphate. D-erythro-1-(Imidazol-4-yl)glycerol 3-phosphate <=> 3-(Imidazol-4-yl)-2-oxopropyl phosphate + H2O (R03457, EC 4.2.1.19). Catalysed by imidazoleglycerol-phosphate dehydratase: hisB (PYH37_002244).
(7) 3-(Imidazol-4-yl)-2-oxopropyl phosphate <=> L-Histidinol phosphate. L-Histidinol phosphate + 2-Oxoglutarate <=> 3-(Imidazol-4-yl)-2-oxopropyl phosphate + L-Glutamate (R03243, EC 2.6.1.9). Catalysed by histidinol-phosphate aminotransferase: PYH37_003286, hisC (PYH37_005164), hisC (PYH37_005746), hisC (PYH37_006022).
(8) L-Histidinol phosphate => L-Histidinol. L-Histidinol phosphate + H2O <=> L-Histidinol + Orthophosphate (R03013, EC 3.1.3.15). Catalysed by histidinol-phosphatase: hisN (PYH37_005373).
(9) L-Histidinol => L-Histidinal. L-Histidinol + NAD+ <=> L-Histidinal + NADH + H+ (R03012, EC 1.1.1.23). Catalysed by histidinol dehydrogenase: hisD (PYH37_002807).
(10) L-Histidinal => L-Histidine. L-Histidinal + H2O + NAD+ <=> L-Histidine + NADH + H+ (R01163, EC 1.1.1.23). Catalysed by histidinol dehydrogenase: hisD.

[Histidine degradation, histidine => N-formiminoglutamate => glutamate (module M00045, complete in this genome)]
(1) L-Histidine => Urocanate. L-Histidine <=> Urocanate + Ammonia (R01168, EC 4.3.1.3). Catalysed by histidine ammonia-lyase: PYH37_004718, PYH37_005197, hutH (PYH37_000703).
(2) Urocanate => 4-Imidazolone-5-propanoate. 4-Imidazolone-5-propanoate <=> Urocanate + H2O (R02914, EC 4.2.1.49). Catalysed by urocanate hydratase: PYH37_004713, PYH37_000701.
(3) 4-Imidazolone-5-propanoate => N-Formimino-L-glutamate. 4-Imidazolone-5-propanoate + H2O <=> N-Formimino-L-glutamate (R02288, EC 3.5.2.7). Catalysed by imidazolonepropionase: hutI (PYH37_000704).
(4) N-Formimino-L-glutamate => N-Formyl-L-glutamate. N-Formimino-L-glutamate + H2O <=> N-Formyl-L-glutamate + Ammonia (R02286, EC 3.5.3.13). Catalysed by formimidoylglutamate deiminase: hutF (PYH37_005193).
(5) N-Formyl-L-glutamate => L-Glutamate. N-Formyl-L-glutamate + H2O <=> Formate + L-Glutamate (R00525, EC 3.5.1.68). Catalysed by N-formylglutamate deformylase: hutG (PYH37_000702).

[Further reactions]
  Imidazole-4-acetaldehyde => Imidazole-4-acetate. Imidazole-4-acetaldehyde + NAD+ + H2O <=> Imidazole-4-acetate + NADH + H+ (R04065, EC 1.2.1.3). Catalysed by aldehyde dehydrogenase (NAD+): PYH37_003917, PYH37_005068, PYH37_000924.

[Modules complete in this genome]
  Histidine biosynthesis, PRPP => histidine (M00026)
  Histidine degradation, histidine => N-formiminoglutamate => glutamate (M00045)
